Pathway: Choline metabolism in cancer - Mirounga angustirostris (Northern elephant seal)
KEGG pathway mano05231
Organism: Mirounga angustirostris (Northern elephant seal) (Eukaryotes > Animals > Mammals > Carnivora)
Derived from the reference map by orthology, which does not show that the pathway is active here.
Only part of this genome's gene assignments is listed here.
Class: Human Diseases > Cancer: overview

Abnormal choline metabolism is emerging as a metabolic hallmark that is associated with oncogenesis and tumour progression. Following transformation, oncogenic signalling via pathways such as the RAS and PI3K-AKT pathways, and transcription factors associated with oncogenesis such as hypoxia-inducible factor 1 (HIF1) mediate overexpression and activation of choline cycle enzymes, which causes increased levels of choline-containing precursors and breakdown products of membrane phospholipids. These products of choline phospholipid metabolism, such as phosphocholine (PCho), diacylglycerol (DAG) and phosphatidic acid, may function as second messengers that are essential for the mitogenic activity of growth factors, particularly in the activation of the ras-raf-1-MAPK cascade and protein kinase C pathway.

Interactions and regulation (reference wiring, genes placed by orthology)
- Key: -> activation, -| inhibition, => induced expression, =| repressed expression, --- binding, -+- dissociation, ..> indirect effect, -/- lost interaction, ... state change.
- EGF group (EGF, PDGFA, PDGFC, PDGFD) -> EGFR/PDGFRA/PDGFRB
- EGFR/PDGFRA/PDGFRB -> GRB2; PIK3CD group (PIK3CD, PIK3CA, PIK3CB, PIK3R2, PIK3R1, PIK3R3)
- GRB2 -> SOS1/SOS2
- SOS1/SOS2 -> HRAS/KRAS/NRAS
- HRAS/KRAS/NRAS -> RAF1
- HRAS/KRAS/NRAS -> PLD2/PLD1; PLCG1 (indirect effect)
- RAF1 -> PLD2/PLD1; CHKB/CHKA (indirect effect)
- RAF1 -> MAP2K1/MAP2K2 (phosphorylation)
- MAP2K1/MAP2K2 -> MAPK3/MAPK1 (phosphorylation)
- MAPK3/MAPK1 -| PCYT1B/PCYT1A (phosphorylation)
- MAPK3/MAPK1 => PLA2G4A group (PLA2G4A, PLA2G4E, PLA2G4F, PLA2G4D)
- PIK3CD group -> Phosphatidylinositol-3,4,5-trisphosphate
- PIK3CD group -> CHKB/CHKA; PLD2/PLD1 (indirect effect)
- AKT3/AKT2/AKT1 -| TSC1/TSC2 (phosphorylation)
- RHEB -> MTOR
- MTOR -> RPS6KB1/RPS6KB2 (phosphorylation)
- MTOR -| EIF4EBP1 (phosphorylation)
- MAPK8/MAPK10/MAPK9 -| PCYT1B/PCYT1A (phosphorylation)
- MAPK8/MAPK10/MAPK9 => PLA2G4A group
- SP1 -> SLC5A7 group (SLC5A7, SLC44A2, SLC44A4, SLC44A5, SLC22A2, SLC22A4, SLC22A5, 123836550 [SLC22A1]) (indirect effect)
- HIF1A -> CHKB/CHKA (indirect effect)
- Phosphatidate -> RAF1; MTOR; PIP5K1C/PIP5K1B/PIP5K1A; RAC1/RAC2
- RAC1/RAC2 -> WASF1/WASF2/WASF3 (indirect effect)
- PIP5K1C/PIP5K1B/PIP5K1A -> WAS (indirect effect)
- JUN/FOS -> CHKB/CHKA (indirect effect)
- SP1 -> PLD2/PLD1 (indirect effect)
- SP1 -> PCYT1B/PCYT1A (indirect effect)
- Diacylglycerol -> PRKCB/PRKCG/123853847 [PRKCA]

Genes
- PIP5K1C (123834251): 1-phosphatidylinositol-4-phosphate 5-kinase [K00889; EC 2.7.1.68]
- PIP5K1B (123849536): 1-phosphatidylinositol-4-phosphate 5-kinase [K00889; EC 2.7.1.68]
- PIP5K1A (123859118): 1-phosphatidylinositol-4-phosphate 5-kinase [K00889; EC 2.7.1.68]
- DGKB (123835787): diacylglycerol kinase (ATP) [K00901; EC 2.7.1.107]
- DGKI (123836101): diacylglycerol kinase (ATP) [K00901; EC 2.7.1.107]
- DGKD (123838707): diacylglycerol kinase (ATP) [K00901; EC 2.7.1.107]
- DGKA (123839387): diacylglycerol kinase (ATP) [K00901; EC 2.7.1.107]
- DGKH (123839764): diacylglycerol kinase (ATP) [K00901; EC 2.7.1.107]
- DGKK (123846508): diacylglycerol kinase (ATP) [K00901; EC 2.7.1.107]
- DGKQ (123848792): diacylglycerol kinase (ATP) [K00901; EC 2.7.1.107]
- DGKE (123854161): diacylglycerol kinase (ATP) [K00901; EC 2.7.1.107]
- DGKZ (123857187): diacylglycerol kinase (ATP) [K00901; EC 2.7.1.107]
- DGKG (123863540): diacylglycerol kinase (ATP) [K00901; EC 2.7.1.107]
- PIK3CD (123860097): phosphatidylinositol-4,5-bisphosphate 3-kinase catalytic subunit alpha/beta/delta [K00922; EC 2.7.1.153]
- PIK3CA (123863609): phosphatidylinositol-4,5-bisphosphate 3-kinase catalytic subunit alpha/beta/delta [K00922; EC 2.7.1.153]
- PIK3CB (123863778): phosphatidylinositol-4,5-bisphosphate 3-kinase catalytic subunit alpha/beta/delta [K00922; EC 2.7.1.153]
- PCYT1B (123845142): choline-phosphate cytidylyltransferase [K00968; EC 2.7.7.15]
- PCYT1A (123863480): choline-phosphate cytidylyltransferase [K00968; EC 2.7.7.15]
- PLPP1 (123857780): phospholipid phosphatase [K01080; EC 3.1.3.4, 3.1.3.113, 3.1.3.114, 3.1.3.115]
- PLPP3 (123859567): phospholipid phosphatase [K01080; EC 3.1.3.4, 3.1.3.113, 3.1.3.114, 3.1.3.115]
- PLPP2 (135361417): phospholipid phosphatase [K01080; EC 3.1.3.4, 3.1.3.113, 3.1.3.114, 3.1.3.115]
- PLD2 (123841369): phospholipase D1/2 [K01115; EC 3.1.4.4]
- PLD1 (123863622): phospholipase D1/2 [K01115; EC 3.1.4.4]
- PLCG1 (123851785): phosphatidylinositol phospholipase C, gamma-1 [K01116; EC 3.1.4.11]
- PIK3R2 (123833933): phosphoinositide-3-kinase regulatory subunit alpha/beta/delta [K02649]
- PIK3R1 (123858722): phosphoinositide-3-kinase regulatory subunit alpha/beta/delta [K02649]
- PIK3R3 (123859654): phosphoinositide-3-kinase regulatory subunit alpha/beta/delta [K02649]
- 123853847: classical protein kinase C alpha type [K02677; EC 2.7.11.13]
- HRAS (123856809): GTPase HRas [K02833]
- SOS1 (123851004): son of sevenless [K03099]
- SOS2 (123861572): son of sevenless [K03099]
- EGF (123848320): epidermal growth factor [K04357]
- PDGFA (123844948): platelet-derived growth factor subunit A [K04359]
- EGFR (123835739): epidermal growth factor receptor [K04361; EC 2.7.10.1]
- PDGFRA (123848562): platelet-derived growth factor receptor alpha [K04363; EC 2.7.10.1]
- GRB2 (123853774): growth factor receptor-bound protein 2 [K04364]
- RAF1 (123833543): RAF proto-oncogene serine/threonine-protein kinase [K04366; EC 2.7.11.1]
- MAP2K1 (123861074): mitogen-activated protein kinase kinase 1 [K04368; EC 2.7.12.2]
- MAP2K2 (123834235): mitogen-activated protein kinase kinase 2 [K04369; EC 2.7.12.2]
- MAPK3 (123844599): mitogen-activated protein kinase 1/3 [K04371; EC 2.7.11.24]
- MAPK1 (123852845): mitogen-activated protein kinase 1/3 [K04371; EC 2.7.11.24]
- FOS (123861800): proto-oncogene protein c-fos [K04379]
- RAC1 (123844877): Ras-related C3 botulinum toxin substrate 1 [K04392]
- MAPK8 (123846619): mitogen-activated protein kinase 8/9/10 (c-Jun N-terminal kinase) [K04440; EC 2.7.11.24]
- MAPK10 (123848431): mitogen-activated protein kinase 8/9/10 (c-Jun N-terminal kinase) [K04440; EC 2.7.11.24]
- MAPK9 (123855200): mitogen-activated protein kinase 8/9/10 (c-Jun N-terminal kinase) [K04440; EC 2.7.11.24]
- JUN (123859556): transcription factor AP-1 [K04448]
- AKT3 (123846295): RAC serine/threonine-protein kinase [K04456; EC 2.7.11.1]
- AKT2 (123855664): RAC serine/threonine-protein kinase [K04456; EC 2.7.11.1]
- AKT1 (123861962): RAC serine/threonine-protein kinase [K04456; EC 2.7.11.1]
- SP1 (123843705): transcription factor Sp1 [K04684]
- RPS6KB1 (123854207): ribosomal protein S6 kinase beta [K04688; EC 2.7.11.1]
- RPS6KB2 (123856897): ribosomal protein S6 kinase beta [K04688; EC 2.7.11.1]
- PDGFRB (123863373): platelet-derived growth factor receptor beta [K05089; EC 2.7.10.1]
- PDGFC (123848137): platelet derived growth factor C/D [K05450]
- PDGFD (123857872): platelet derived growth factor C/D [K05450]
- WAS (123855420): Wiskott-Aldrich syndrome protein [K05747]
- WASF2 (123859900): WAS protein family, member 2 [K05748]
- WASF1 (123836339): WAS protein family, member 1 [K05753]
- WASF3 (123839597): WAS protein family, member 3 [K06083]
- MTOR (123860076): serine/threonine-protein kinase mTOR [K07203; EC 2.7.11.1]
- EIF4EBP1 (123847944): eukaryotic translation initiation factor 4E binding protein 1 [K07205]
- TSC1 (123850111): tuberous sclerosis 1 [K07206]
- TSC2 (123844360): tuberous sclerosis 2 [K07207]
- RHEB (123835155): Ras homolog enriched in brain [K07208]
- KRAS (123840607): GTPase KRas [K07827]
- NRAS (123859231): GTPase NRas [K07828]
- RAC2 (123843284): Ras-related C3 botulinum toxin substrate 2 [K07860]
- 123836550: MFS transporter, OCT family, solute carrier family 22 (organic cation transporter), member 1 [K08198]
- SLC22A2 (123836797): MFS transporter, OCT family, solute carrier family 22 (organic cation transporter), member 2 [K08199]
- SLC22A4 (123856170): MFS transporter, OCT family, solute carrier family 22 (organic cation transporter), member 4/5/21 [K08202]
- SLC22A5 (123856174): MFS transporter, OCT family, solute carrier family 22 (organic cation transporter), member 4/5/21 [K08202]
- HIF1A (123861673): hypoxia-inducible factor 1 alpha [K08268]
- CHKB (123843107): choline/ethanolamine kinase [K14156; EC 2.7.1.32, 2.7.1.82]
- CHKA (123856878): choline/ethanolamine kinase [K14156; EC 2.7.1.32, 2.7.1.82]
- SLC5A7 (123852045): high affinity choline transporter 1 [K14387]
- SLC44A2 (123834088): solute carrier family 44 (choline transporter-like protein), member 2/4/5 [K15377]
- SLC44A4 (123836923): solute carrier family 44 (choline transporter-like protein), member 2/4/5 [K15377]
- SLC44A5 (123859483): solute carrier family 44 (choline transporter-like protein), member 2/4/5 [K15377]
- PLA2G4A (123846190): cytosolic phospholipase A2 [K16342; EC 3.1.1.4]
- PLA2G4E (123861308): cytosolic phospholipase A2 [K16342; EC 3.1.1.4]
- PLA2G4F (123862109): cytosolic phospholipase A2 [K16342; EC 3.1.1.4]
- PLA2G4D (123862342): cytosolic phospholipase A2 [K16342; EC 3.1.1.4]
- GPCPD1 (123851574): glycerophosphocholine phosphodiesterase GPCPD1 [K18695; EC 3.1.4.2]
- PRKCB (123844559): classical protein kinase C beta type [K19662; EC 2.7.11.13]
- PRKCG (123855104): classical protein kinase C gamma type [K19663; EC 2.7.11.13]
